One subsystem of EMBL GEMs Pusillimonas noertemannii BS8, a genome-scale metabolic model of Pusillimonas noertemannii BS8: 12 reactions and 14 genes.
The model file names no subsystems; reactions are grouped by the subsystem or pathway that their identifiers have in BiGG, VMH, KEGG or MetaCyc, so a group may be only a fragment of its pathway.

1. Alanyl aminopeptidase (cys-gly), EC 3.4.13.18
   Cys-Gly + H2O → L-Cysteine + Glycine  (cytosol)
   Genes: WP_017525147.1 or WP_017525367.1 or WP_026068220.1

2. Cysteine Desulfhydrase, EC 4.4.1.8
   L-Cysteine + H2O → Hydrogen sulfide + Ammonium + Pyruvate  (cytosol)
   Genes: WP_017524163.1

3. Cysteine synthase, EC 2.5.1.65
   O-Acetyl-L-serine + Hydrogen sulfide → Acetate + L-Cysteine + H+  (cytosol)
   Genes: WP_017523200.1

4. Cysteine desulfurase
   L-Cysteine → L-Alanine + Sulfur  (cytosol)
   Genes: WP_017525147.1

5. Sulfate adenyltransferase, EC 2.7.7.4
   ATP + GTP + H2O + Sulfate → Adenosine 5'-phosphosulfate + GDP + Phosphate + Diphosphate  (cytosol)
   Genes: WP_017525503.1 or (WP_017524938.1 and WP_017524939.1)

6. Adenylyl-sulfate kinase, EC 2.7.1.25
   Adenosine 5'-phosphosulfate + ATP → ADP + H+ + 3'-Phosphoadenylyl sulfate  (cytosol)
   Genes: WP_017522670.1 or (WP_017524938.1 and WP_017524939.1)

7. Phosphoadenylyl-sulfate reductase (thioredoxin), EC 1.8.4.8
   3'-Phosphoadenylyl sulfate + Reduced thioredoxin → 2 H+ + Adenosine 3',5'-bisphosphate + Sulfite + Oxidized thioredoxin  (cytosol)
   Genes: WP_017523336.1 or WP_017525318.1

8. 3',5'-bisphosphate nucleotidase, EC 3.1.3.7
   H2O + Adenosine 3',5'-bisphosphate → AMP + Phosphate  (cytosol)

9. Phosphoadenylyl-sulfate reductase (glutaredoxin), EC 1.8.4.8
   Glutaredoxin (reduced) + 3'-Phosphoadenylyl sulfate → Glutaredoxin (oxidized) + 2 H+ + Adenosine 3',5'-bisphosphate + Sulfite  (cytosol)
   Genes: WP_026068023.1

10. Serine O-acetyltransferase, EC 2.3.1.30
   Acetyl-CoA + L-Serine ⇌ O-Acetyl-L-serine + Coenzyme A  (cytosol)
   Genes: WP_017525285.1

11. O-acetyl-L-serine sulfhydrylase, EC 2.5.1.47
   O-Acetyl-L-serine + Thiosulfate → Acetate + S-Sulfo-L-cysteine  (cytosol)
   Genes: WP_017523200.1 or WP_083851322.1

12. S-sulfo-L-cysteine sulfite lyase
   2 Reduced glutathione + S-Sulfo-L-cysteine → L-Cysteine + Oxidized glutathione + H+ + Sulfite  (cytosol)

Genes: WP_017522670.1, WP_017524938.1, WP_017524939.1, WP_017525147.1, WP_017525367.1, WP_026068220.1, WP_017524163.1, WP_017523200.1, WP_017523336.1, WP_017525318.1, WP_026068023.1, WP_017525503.1, WP_017525285.1, WP_083851322.1

Subsystem: Cysteine Metabolism